Phosphatidylinositol signaling system - Kwoniella newhampshirensis
KEGG pathway kne04070
Organism: Kwoniella newhampshirensis (Eukaryotes > Fungi > Basidiomycetes > Tremellomycetes)
Derived from the reference map by orthology, which does not show that the pathway is active here.
Class: Environmental Information Processing > Signal transduction

## Reactions
1D-myo-Inositol 3-phosphate => myo-Inositol. 1D-myo-Inositol 3-phosphate + H2O <=> myo-Inositol + Orthophosphate (R01187, EC 3.1.3.25). Catalysed by myo-inositol-1(or 4)-monophosphatase: IAR55_004497 (92181755).
1-Phosphatidyl-D-myo-inositol => 1,2-Diacyl-sn-glycerol + Inositol 1-phosphate. 1-Phosphatidyl-D-myo-inositol + H2O <=> Inositol 1-phosphate + 1,2-Diacyl-sn-glycerol (R03332, EC 3.1.4.11). Catalysed by phosphatidylinositol phospholipase C, delta: IAR55_001035 (92178294).
Inositol 1-phosphate => myo-Inositol. Inositol 1-phosphate + H2O <=> myo-Inositol + Orthophosphate (R01185, EC 3.1.3.25). Catalysed by myo-inositol-1(or 4)-monophosphatase: IAR55_004497.
Phosphatidate => CDP-diacylglycerol. CTP + Phosphatidate <=> Diphosphate + CDP-diacylglycerol (R01799, EC 2.7.7.41). Catalysed by phosphatidate cytidylyltransferase: IAR55_005904 (92183162).
1-Phosphatidyl-D-myo-inositol => 1-Phosphatidyl-1D-myo-inositol 4-phosphate. ATP + 1-Phosphatidyl-D-myo-inositol <=> ADP + 1-Phosphatidyl-1D-myo-inositol 4-phosphate (R03361, EC 2.7.1.67). Catalysed by phosphatidylinositol 4-kinase A: IAR55_003943 (92181201); phosphatidylinositol 4-kinase B: IAR55_003262 (92180520).
1-Phosphatidyl-1D-myo-inositol 4-phosphate => 1-Phosphatidyl-D-myo-inositol 4,5-bisphosphate. ATP + 1-Phosphatidyl-1D-myo-inositol 4-phosphate <=> ADP + 1-Phosphatidyl-D-myo-inositol 4,5-bisphosphate (R03469, EC 2.7.1.68). Catalysed by 1-phosphatidylinositol-4-phosphate 5-kinase: IAR55_006514 (92183772).
1-Phosphatidyl-D-myo-inositol 4,5-bisphosphate => D-myo-Inositol 1,4,5-trisphosphate + 1,2-Diacyl-sn-glycerol. 1-Phosphatidyl-D-myo-inositol 4,5-bisphosphate + H2O <=> D-myo-Inositol 1,4,5-trisphosphate + 1,2-Diacyl-sn-glycerol (R03435, EC 3.1.4.11). Catalysed by phosphatidylinositol phospholipase C, delta: IAR55_001035.
myo-Inositol 4-phosphate => myo-Inositol. myo-Inositol 4-phosphate + H2O <=> myo-Inositol + Orthophosphate (R01186, EC 3.1.3.25). Catalysed by myo-inositol-1(or 4)-monophosphatase: IAR55_004497.
1D-myo-Inositol 1,3,4,6-tetrakisphosphate => 1D-myo-Inositol 1,3,4,5,6-pentakisphosphate. ATP + 1D-myo-Inositol 1,3,4,6-tetrakisphosphate <=> ADP + 1D-myo-Inositol 1,3,4,5,6-pentakisphosphate (R03478, EC 2.7.1.140). Catalysed by inositol-polyphosphate multikinase: IAR55_000685 (92177945), IAR55_000954 (92178213).
Phytic acid => 1-Diphosinositol pentakisphosphate. ATP + Phytic acid <=> ADP + 1-Diphosinositol pentakisphosphate (R05799, EC 2.7.4.24). Catalysed by inositol-hexakisphosphate/diphosphoinositol-pentakisphosphate 1-kinase: IAR55_003569 (92180827).
1-Diphosinositol pentakisphosphate => 1D-myo-Inositol 1,5-bis(diphosphate) 2,3,4,6-tetrakisphosphate. ATP + 1-Diphosinositol pentakisphosphate <=> ADP + 1D-myo-Inositol 1,5-bis(diphosphate) 2,3,4,6-tetrakisphosphate (R10548, EC 2.7.4.21). Catalysed by inositol-hexakisphosphate 5-kinase: IAR55_000024 (92177284).
Phytic acid => 5-PP-InsP5. ATP + Phytic acid <=> ADP + 5-PP-InsP5 (R09087, EC 2.7.4.21). Catalysed by inositol-hexakisphosphate 5-kinase: IAR55_000024.
5-PP-InsP5 => 1D-myo-Inositol 1,5-bis(diphosphate) 2,3,4,6-tetrakisphosphate. ATP + 5-PP-InsP5 <=> ADP + 1D-myo-Inositol 1,5-bis(diphosphate) 2,3,4,6-tetrakisphosphate (R08964, EC 2.7.4.24). Catalysed by inositol-hexakisphosphate/diphosphoinositol-pentakisphosphate 1-kinase: IAR55_003569.
1D-myo-Inositol 1,3,4,5-tetrakisphosphate => 1D-myo-Inositol 1,3,4,5,6-pentakisphosphate. ATP + 1D-myo-Inositol 1,3,4,5-tetrakisphosphate <=> ADP + 1D-myo-Inositol 1,3,4,5,6-pentakisphosphate (R10953, EC 2.7.1.151). Catalysed by inositol-polyphosphate multikinase: IAR55_000685, IAR55_000954.
D-myo-Inositol 1,4,5-trisphosphate => 1D-myo-Inositol 1,4,5,6-tetrakisphosphate. ATP + D-myo-Inositol 1,4,5-trisphosphate <=> ADP + 1D-myo-Inositol 1,4,5,6-tetrakisphosphate (R05800, EC 2.7.1.151). Catalysed by inositol-polyphosphate multikinase: IAR55_000685, IAR55_000954.
1D-myo-Inositol 1,4,5,6-tetrakisphosphate => 1D-myo-Inositol 1,3,4,5,6-pentakisphosphate. ATP + 1D-myo-Inositol 1,4,5,6-tetrakisphosphate <=> ADP + 1D-myo-Inositol 1,3,4,5,6-pentakisphosphate (R05801, EC 2.7.1.151). Catalysed by inositol-polyphosphate multikinase: IAR55_000685, IAR55_000954.
1-Phosphatidyl-D-myo-inositol 4,5-bisphosphate => 1-Phosphatidyl-1D-myo-inositol 4-phosphate. 1-Phosphatidyl-D-myo-inositol 4,5-bisphosphate + H2O <=> 1-Phosphatidyl-1D-myo-inositol 4-phosphate + Orthophosphate (R04404, EC 3.1.3.36). Catalysed by inositol polyphosphate 5-phosphatase INPP5B/F: IAR55_006009 (92183267); synaptojanin: IAR55_002432 (92179690).
1-Phosphatidyl-1D-myo-inositol 3-phosphate => 1-Phosphatidyl-D-myo-inositol. 1-Phosphatidyl-1D-myo-inositol 3-phosphate + H2O <=> 1-Phosphatidyl-D-myo-inositol + Orthophosphate (R03363, EC 3.1.3.67). Catalysed by phosphatidylinositol-3,4,5-trisphosphate 3-phosphatase and dual-specificity protein phosphatase PTEN: IAR55_005463 (92182721).
1-Phosphatidyl-D-myo-inositol => 1-Phosphatidyl-1D-myo-inositol 3-phosphate. ATP + 1-Phosphatidyl-D-myo-inositol <=> ADP + 1-Phosphatidyl-1D-myo-inositol 3-phosphate (R03362, EC 2.7.1.137). Catalysed by phosphatidylinositol 3-kinase: IAR55_000379 (92177639).
1-Phosphatidyl-1D-myo-inositol 3-phosphate => 1-Phosphatidyl-1D-myo-inositol 3,5-bisphosphate. ATP + 1-Phosphatidyl-1D-myo-inositol 3-phosphate <=> ADP + 1-Phosphatidyl-1D-myo-inositol 3,5-bisphosphate (R05802, EC 2.7.1.150). Catalysed by 1-phosphatidylinositol-3-phosphate 5-kinase: IAR55_001172 (92178431), IAR55_002825 (92180083).
1-Phosphatidyl-1D-myo-inositol 3,5-bisphosphate => 1-Phosphatidyl-1D-myo-inositol 5-phosphate. 1-Phosphatidyl-1D-myo-inositol 3,5-bisphosphate + H2O <=> 1-Phosphatidyl-1D-myo-inositol 5-phosphate + Orthophosphate (R10928, EC 3.1.3.95). Catalysed by myotubularin-related protein 6/7/8: IAR55_006499 (92183757).
Phosphatidylinositol-3,4,5-trisphosphate => 1-Phosphatidyl-D-myo-inositol 4,5-bisphosphate. Phosphatidylinositol-3,4,5-trisphosphate + H2O <=> 1-Phosphatidyl-D-myo-inositol 4,5-bisphosphate + Orthophosphate (R04513, EC 3.1.3.67). Catalysed by phosphatidylinositol-3,4,5-trisphosphate 3-phosphatase and dual-specificity protein phosphatase PTEN: IAR55_005463.
Phosphatidylinositol-3,4,5-trisphosphate => 1-Phosphatidyl-1D-myo-inositol 3,4-bisphosphate. Phosphatidylinositol-3,4,5-trisphosphate + H2O <=> 1-Phosphatidyl-1D-myo-inositol 3,4-bisphosphate + Orthophosphate (R09827, EC 3.1.3.36). Catalysed by inositol polyphosphate 5-phosphatase INPP5B/F: IAR55_006009; synaptojanin: IAR55_002432.
1-Phosphatidyl-1D-myo-inositol 4-phosphate => 1,2-Diacyl-sn-glycerol + 1D-myo-Inositol 1,4-bisphosphate. 1-Phosphatidyl-1D-myo-inositol 4-phosphate + H2O <=> 1D-myo-Inositol 1,4-bisphosphate + 1,2-Diacyl-sn-glycerol (R10952, EC 3.1.4.11). Catalysed by phosphatidylinositol phospholipase C, delta: IAR55_001035.
1-Phosphatidyl-1D-myo-inositol 4-phosphate => 1-Phosphatidyl-D-myo-inositol. 1-Phosphatidyl-1D-myo-inositol 4-phosphate + H2O <=> 1-Phosphatidyl-D-myo-inositol + Orthophosphate (R11680, EC 3.1.3.-). Catalysed by phosphatidylinositol 4-phosphatase: IAR55_004625 (92181883).
1-Phosphatidyl-D-myo-inositol => 1-Phosphatidyl-1D-myo-inositol 5-phosphate. ATP + 1-Phosphatidyl-D-myo-inositol <=> ADP + 1-Phosphatidyl-1D-myo-inositol 5-phosphate (R10951, EC 2.7.1.150). Catalysed by 1-phosphatidylinositol-3-phosphate 5-kinase: IAR55_001172, IAR55_002825.

## Other genes on the map
IAR55_002412 (92179670): calmodulin [K02183]
IAR55_004312 (92181570): calmodulin [K02183]
IAR55_001146 (92178405): classical protein kinase C alpha type [K02677; EC 2.7.11.13]
